A KEGG organism pathway
Organism: Tauraco erythrolophus (red-crested turaco) (Eukaryotes > Animals > Birds > other Neoaves)
Genes are placed on KEGG's reference pathway by orthology. The organism may not use every step.
Only part of this genome's gene assignments is listed here.

## Genes
  MAN2C1 (104378498): alpha-mannosidase 2C1 [K01191; EC 3.2.1.24]
  MANBA (104383995): beta-mannosidase [K01192; EC 3.2.1.25]
  GBA1 (104380047): glucosylceramidase [K01201; EC 3.2.1.45]
  FUCA2 (104376582): plasma alpha-L-fucosidase [K01206; EC 3.2.1.51]
  FUCA1 (104384202): tissue alpha-L-fucosidase [K01206; EC 3.2.1.51]
  AGA (104378635): N(4)-(beta-N-acetylglucosaminyl)-L-asparaginase [K01444; EC 3.5.1.26]
  GLB1 (104380631): beta-galactosidase [K12309; EC 3.2.1.23]
  MAN2B2 (104381343): epididymis-specific alpha-mannosidase [K12312; EC 3.2.1.24]
  NEU2 (104373887): sialidase-2 [K12357; EC 3.2.1.18]
  NEU4 (104384055): sialidase-4 [K12357; EC 3.2.1.18]
  HEXB (104370142): beta-hexosaminidase subunit beta [K12373; EC 3.2.1.52]
  HEXA (104377824): beta-hexosaminidase subunit alpha [K12373; EC 3.2.1.52]
  HEXD (104370100): hexosaminidase D [K14459; EC 3.2.1.52]
  104381209: hexosaminidase D-like [K14459; EC 3.2.1.52]
  GBA2 (104375526): non-lysosomal glucosylceramidase [K17108; EC 3.2.1.45]

Name of this pathway: Other glycan degradation - Tauraco erythrolophus (red-crested turaco)
KEGG pathway teo00511
Class: Metabolism > Glycan biosynthesis and metabolism
